Arginine biosynthesis - Ralstonia pickettii DTP0602
KEGG pathway rpj00220
Organism: Ralstonia pickettii DTP0602 (Prokaryotes > Bacteria > Betaproteobacteria > Ralstonia)
Projected from a reference pathway through KEGG orthologs, so not all of it need apply to this organism.
Class: Metabolism > Amino acid metabolism

Ornithine biosynthesis, glutamate => ornithine (module M00028, complete in this genome)
(1) L-Glutamate => N-Acetyl-L-glutamate. Acetyl-CoA + L-Glutamate <=> CoA + N-Acetyl-L-glutamate (R00259, EC 2.3.1.1). Catalysed by amino-acid N-acetyltransferase: N234_22885, N234_01175, N234_23645, N234_37645; glutamate N-acetyltransferase / amino-acid N-acetyltransferase: argJ (N234_18415); amino-acid N-acetyltransferase: N234_13575.
(2) N-Acetyl-L-glutamate => N-Acetyl-L-glutamate 5-phosphate. ATP + N-Acetyl-L-glutamate <=> ADP + N-Acetyl-L-glutamate 5-phosphate (R02649, EC 2.7.2.8). Catalysed by acetylglutamate kinase: N234_00830.
(3) N-Acetyl-L-glutamate 5-phosphate => N-Acetyl-L-glutamate 5-semialdehyde. N-Acetyl-L-glutamate 5-semialdehyde + Orthophosphate + NADP+ <=> N-Acetyl-L-glutamate 5-phosphate + NADPH + H+ (R03443, EC 1.2.1.38). Catalysed by N-acetyl-gamma-glutamyl-phosphate reductase: N234_00890.
(4) N-Acetyl-L-glutamate 5-semialdehyde => N-Acetylornithine. N-Acetylornithine + 2-Oxoglutarate <=> N-Acetyl-L-glutamate 5-semialdehyde + L-Glutamate (R02283, EC 2.6.1.11). Catalysed by acetylornithine/N-succinyldiaminopimelate aminotransferase: argD (N234_17275).
(5) N-Acetylornithine => L-Ornithine. N-Acetylornithine + H2O <=> Acetate + L-Ornithine (R00669, EC 3.5.1.16). Catalysed by acetylornithine deacetylase: N234_07255. Alternatively: N-Acetylornithine + L-Glutamate <=> L-Ornithine + N-Acetyl-L-glutamate (R02282, EC 2.3.1.35). Catalysed by glutamate N-acetyltransferase / amino-acid N-acetyltransferase: argJ.

Ornithine-ammonia cycle (module M00978, complete in this genome)
(1) Ammonia => L-Glutamine. ATP + L-Glutamate + Ammonia <=> ADP + Orthophosphate + L-Glutamine (R00253, EC 6.3.1.2). Catalysed by glutamine synthetase: glnA (N234_12395), N234_12830.
(2) L-Glutamine => Carbamoyl phosphate. 2 ATP + L-Glutamine + HCO3- + H2O <=> 2 ADP + Orthophosphate + L-Glutamate + Carbamoyl phosphate (R00575, EC 6.3.5.5). Catalysed by carbamoyl-phosphate synthase large subunit: carB (N234_14045); carbamoyl-phosphate synthase small subunit: N234_14055.
(3) Carbamoyl phosphate => L-Citrulline. Carbamoyl phosphate + L-Ornithine <=> Orthophosphate + L-Citrulline (R01398, EC 2.1.3.3). Catalysed by ornithine carbamoyltransferase: N234_17470.
(4) L-Citrulline => N-(L-Arginino)succinate. ATP + L-Citrulline + L-Aspartate <=> AMP + Diphosphate + N-(L-Arginino)succinate (R01954, EC 6.3.4.5). Catalysed by argininosuccinate synthase: N234_34150.
(5) N-(L-Arginino)succinate => L-Arginine. N-(L-Arginino)succinate <=> Fumarate + L-Arginine (R01086, EC 4.3.2.1). Catalysed by argininosuccinate lyase: N234_35925, N234_22445, N234_16770.
(6) L-Arginine => CO2 + Ammonia. L-Arginine + 2 H2O <=> L-Ornithine + CO2 + 2 Ammonia (R13308, EC 3.5.3.27). Catalysed by arginine dihydrolase: N234_03460.

Further reactions
N-Acetyl-L-citrulline => L-Citrulline. N-Acetyl-L-citrulline + H2O <=> Acetate + L-Citrulline (R09107, EC 3.5.1.16). Catalysed by acetylornithine deacetylase: N234_07255.
L-Arginine => L-Ornithine + Urea. L-Arginine + H2O <=> L-Ornithine + Urea (R00551, EC 3.5.3.1). Catalysed by arginase: N234_29440.
L-Glutamate <=> Ammonia. L-Glutamate + NAD+ + H2O <=> 2-Oxoglutarate + Ammonia + NADH + H+ (R00243, EC 1.4.1.2, 1.4.1.3). Catalysed by glutamate dehydrogenase (NAD(P)+): N234_02270; glutamate dehydrogenase: N234_06785.
L-Glutamate <=> Ammonia. L-Glutamate + NADP+ + H2O <=> 2-Oxoglutarate + Ammonia + NADPH + H+ (R00248, EC 1.4.1.3, 1.4.1.4). Catalysed by glutamate dehydrogenase (NAD(P)+): N234_02270; glutamate dehydrogenase (NADP+): N234_31395.
L-Glutamine => Ammonia. L-Glutamine + H2O <=> L-Glutamate + Ammonia (R00256, EC 3.5.1.38, 6.3.5.5). Catalysed by carbamoyl-phosphate synthase large subunit: carB; carbamoyl-phosphate synthase small subunit: N234_14055; glutamin-(asparagin-)ase: N234_11060.
Urea => Ammonia + HCO3-. Urea + 2 H2O <=> HCO3- + 2 Ammonia (R13420, EC 3.5.1.5). Catalysed by urease subunit alpha: ureC (N234_05100); urease subunit beta: ureB (N234_05095); urease subunit gamma: ureA (N234_05085).
2-Oxoglutarate => L-Glutamate. L-Alanine + 2-Oxoglutarate <=> Pyruvate + L-Glutamate (R00258, EC 2.6.1.2). Catalysed by alanine-synthesizing transaminase: N234_13180.
2-Oxoglutarate => L-Glutamate. L-Aspartate + 2-Oxoglutarate <=> Oxaloacetate + L-Glutamate (R00355, EC 2.6.1.1). Catalysed by aspartate aminotransferase: N234_09030, N234_29050, N234_29325, N234_29385.

Modules complete in this genome
Ornithine biosynthesis, glutamate => ornithine (M00028)
Arginine biosynthesis, ornithine => arginine (M00844)
Ornithine-ammonia cycle (M00978)
